A KEGG organism pathway
Organism: Aliarcobacter cryaerophilus (Prokaryotes > Bacteria > Campylobacterota > Aliarcobacter)
Derived from the reference map by orthology, which does not show that the pathway is active here.

## Reactions
- UDP-glucose <=> UDP-glucuronate. UDP-glucose + H2O + 2 NAD+ <=> UDP-glucuronate + 2 NADH + 2 H+ (R00286, EC 1.1.1.22). Catalysed by UDPglucose 6-dehydrogenase: ACRYA_0137.
- D-Glucose 1-phosphate => UDP-glucose. UTP + D-Glucose 1-phosphate <=> Diphosphate + UDP-glucose (R00289, EC 2.7.7.9). Catalysed by UTP--glucose-1-phosphate uridylyltransferase: galU (ACRYA_0786).
- D-Ribulose 5-phosphate <=> D-Xylulose 5-phosphate (R01529, EC 5.1.3.1). Catalysed by ribulose-phosphate 3-epimerase: rpe (ACRYA_1078).
- D-Ribulose 1-phosphate <=> Glycerone phosphate + Glycolaldehyde (R12696, EC 4.1.2.17). Catalysed by L-fuculose-phosphate aldolase: ACRYA_1036.

Name of this pathway: Pentose and glucuronate interconversions - Aliarcobacter cryaerophilus
KEGG pathway acre00040
Class: Metabolism > Carbohydrate metabolism
